Proteasomal Pup-dependent pathway in Tsukamurella asaccharolytica

Class: Protein degradation. Proteins placed by automatic annotation (unreviewed entries).

Other members. Genes: pafA (FK529_06865, A0A5C5R9N6), pup (FK529_06890, A0A5C5RCL5)
